Glycosaminoglycan biosynthesis - keratan sulfate - Balearica regulorum gibbericeps (East African grey crowned-crane)
KEGG pathway breg00533
Organism: Balearica regulorum gibbericeps (East African grey crowned-crane) (Eukaryotes > Animals > Birds > other Neoaves)
The steps and any description are KEGG's general ones. This genome's genes are matched to them by orthology.
Class: Metabolism > Glycan biosynthesis and metabolism

Keratan sulfate (KS) is a glycosaminoglycan with the basic disaccharide unit of N-acetyllactosamine, Gal(b1-4)GlcNAc(b1-3), with sulfate esters at C-6 of GlcNAc and Gal residues. There are two types of KS distinguished by the protein linkage: type I for N-linked via the N-glycan core structure and type II for O-linked via the O-glycan core 2 structure.

Genes
ST3GAL1 (104629386): CMP-N-acetylneuraminate-beta-galactosamide- alpha-2,3-sialyltransferase 1 [K00780; EC 2.4.3.2, 2.4.3.4]
B3GNT2 (104631330): UDP-GlcNAc:betaGal beta-1,3-N-acetylglucosaminyltransferase 2 [K00741; EC 2.4.1.149]
104631496: carbohydrate 6-sulfotransferase 6 [K09671; EC 2.8.2.-]
B4GALT2 (104632177): beta-1,4-galactosyltransferase 2 [K07967; EC 2.4.1.22, 2.4.1.90, 2.4.1.38, 2.4.1.-]
B3GNT7 (104632249): UDP-GlcNAc:betaGal beta-1,3-N-acetylglucosaminyltransferase 7 [K09664; EC 2.4.1.-]
ST3GAL3 (104632437): CMP-N-acetylneuraminate-beta-1,4-galactoside alpha-2,3-sialyltransferase-like [K00781; EC 2.4.3.6]
CHST1 (104634146): carbohydrate sulfotransferase 1 [K01022; EC 2.8.2.21]
B4GALT4 (104634611): beta-1,4-galactosyltransferase 4 [K07969; EC 2.4.1.90, 2.4.1.275, 2.4.1.-]
B4GALT3 (104634612): beta-1,4-galactosyltransferase 3 [K07968; EC 2.4.1.90, 2.4.1.38, 2.4.1.-]
FUT8 (104635228): alpha-(1,6)-fucosyltransferase [K00717; EC 2.4.1.68]
B4GALT1 (104635241): LOW QUALITY PROTEIN: beta-1,4-galactosyltransferase 1 [K07966; EC 2.4.1.22, 2.4.1.90, 2.4.1.38, 2.4.1.-]
CHST2 (104641407): carbohydrate sulfotransferase 2 [K04745; EC 2.8.2.-]
CHST4 (104641598): carbohydrate sulfotransferase 4 [K04746; EC 2.8.2.-]

Related pathways
N-Glycan biosynthesis; Mucin type O-glycan biosynthesis
